# Ubiquinone and other terpenoid-quinone biosynthesis - Sphingomonas sediminicola
KEGG pathway ssed00130
Organism: Sphingomonas sediminicola (Prokaryotes > Bacteria > Alphaproteobacteria > Sphingomonas)
The steps and any description are KEGG's general ones. This genome's genes are matched to them by orthology.
Class: Metabolism > Metabolism of cofactors and vitamins

[Ubiquinone biosynthesis, prokaryotes, chorismate (+ polyprenyl-PP) => ubiquinol (module M00117, partly present)]
Step 1: Chorismate <=> 4-Hydroxybenzoate. Reaction R01302. No gene is listed for this step.
Step 2: 4-Hydroxybenzoate + all-trans-Polyprenyl diphosphate => 4-Hydroxy-3-polyprenylbenzoate. all-trans-Polyprenyl diphosphate + 4-Hydroxybenzoate <=> 4-Hydroxy-3-polyprenylbenzoate + Diphosphate (R05000, EC 2.5.1.39). Catalysed by 4-hydroxybenzoate polyprenyltransferase: H9L14_10500.
Step 3: 4-Hydroxy-3-polyprenylbenzoate => 2-Polyprenylphenol. Reaction R04985. No gene is listed for this step.
Step 4: 2-Polyprenylphenol => 2-Polyprenyl-6-hydroxyphenol. Reaction R08768. No gene is listed for this step.
Step 5: 2-Polyprenyl-6-hydroxyphenol => 2-Polyprenyl-6-methoxyphenol. 2-Polyprenyl-6-hydroxyphenol + S-Adenosyl-L-methionine <=> 2-Polyprenyl-6-methoxyphenol + S-Adenosyl-L-homocysteine (R08769, EC 2.1.1.222). Catalysed by 2-polyprenyl-6-hydroxyphenyl methylase / 3-demethylubiquinone-9 3-methyltransferase: ubiG (H9L14_10905).
Step 6: 2-Polyprenyl-6-methoxyphenol => 2-Methoxy-6-all-trans-polyprenyl-1,4-benzoquinol. 2-Polyprenyl-6-methoxyphenol + Oxygen <=> 2-Methoxy-6-all-trans-polyprenyl-1,4-benzoquinol + H2O (R12658, EC 1.14.13.-). Catalysed by 2-octaprenyl-6-methoxyphenol hydroxylase: H9L14_12815.
Step 7: 2-Methoxy-6-all-trans-polyprenyl-1,4-benzoquinol => 5-Methoxy-2-methyl-3-(all-trans-polyprenyl)benzene-1,4-diol. S-Adenosyl-L-methionine + 2-Methoxy-6-all-trans-polyprenyl-1,4-benzoquinol <=> S-Adenosyl-L-homocysteine + 5-Methoxy-2-methyl-3-(all-trans-polyprenyl)benzene-1,4-diol (R09737, EC 2.1.1.201). Catalysed by demethylmenaquinone methyltransferase / 2-methoxy-6-polyprenyl-1,4-benzoquinol methylase: H9L14_07605.
Step 8: 5-Methoxy-2-methyl-3-(all-trans-polyprenyl)benzene-1,4-diol => 3-Demethylubiquinol. 5-Methoxy-2-methyl-3-(all-trans-polyprenyl)benzene-1,4-diol + Reduced acceptor + Oxygen <=> 3-Demethylubiquinol + Acceptor + H2O (R12067, EC 1.14.99.60). Catalysed by 3-demethoxyubiquinol 3-hydroxylase: H9L14_11025.
Step 9: 3-Demethylubiquinol => Ubiquinol. S-Adenosyl-L-methionine + 3-Demethylubiquinol <=> S-Adenosyl-L-homocysteine + Ubiquinol (R12657, EC 2.1.1.64). Catalysed by 2-polyprenyl-6-hydroxyphenyl methylase / 3-demethylubiquinone-9 3-methyltransferase: ubiG.

[Further reactions]
* Demethylmenaquinol => Menaquinol. Demethylmenaquinol + S-Adenosyl-L-methionine <=> Menaquinol + S-Adenosyl-L-homocysteine (R09736, EC 2.1.1.163). Catalysed by demethylmenaquinone methyltransferase / 2-methoxy-6-polyprenyl-1,4-benzoquinol methylase: H9L14_07605.
* Links 2-Polyprenyl-3-methyl-6-methoxy-1,4-benzoquinone and 2-Polyprenyl-3-methyl-5-hydroxy-6-methoxy-1,4-benzoquinone. 2-Polyprenyl-3-methyl-6-methoxy-1,4-benzoquinone + Reduced acceptor + Oxygen <=> 2-Polyprenyl-3-methyl-5-hydroxy-6-methoxy-1,4-benzoquinone + Acceptor + H2O (R08775, EC 1.14.13.-). Catalysed by 3-demethoxyubiquinol 3-hydroxylase: H9L14_11025.
* 3-(4-Hydroxyphenyl)pyruvate => Homogentisate. 3-(4-Hydroxyphenyl)pyruvate + Oxygen <=> Homogentisate + CO2 (R02521, EC 1.13.11.27). Catalysed by 4-hydroxyphenylpyruvate dioxygenase: hppD (H9L14_14035).
* 2-Polyprenyl-6-methoxyphenol + Oxygen <=> 2-Polyprenyl-6-methoxy-1,4-benzoquinone + H2O (R08773, EC 1.14.13.-). Catalysed by 2-octaprenyl-6-methoxyphenol hydroxylase: H9L14_12815.
* 2-Polyprenyl-6-methoxy-1,4-benzoquinone + S-Adenosyl-L-methionine <=> 2-Polyprenyl-3-methyl-6-methoxy-1,4-benzoquinone + S-Adenosyl-L-homocysteine (R08774). Catalysed by demethylmenaquinone methyltransferase / 2-methoxy-6-polyprenyl-1,4-benzoquinol methylase: H9L14_07605.
